Porphyrin and chlorophyll metabolism in Gehongia tenuis
Subsystem of 2763655.3 (emmamglass/ProbioticsAndWomensHealth), a genome-scale metabolic model of Gehongia tenuis. It holds 14 reactions and 19 genes.
The model file names no subsystems; reactions are grouped by the subsystem or pathway that their identifiers have in BiGG, VMH, KEGG or MetaCyc, so a group may be only a fragment of its pathway.
Gene identifiers with a prefix, such as gfe:Gferi_02365, appear to be sequence matches in KEGG and can belong to other species.

reaction | equation | compartment | EC | gene rule | PMID
rxn32318_c: Coproporphyrinogen-Iii:S-Adenosyl-L-Methionine Oxidoreductase(Decarboxylating) | 2 S-Adenosyl-L-methionine + CoproporphyrinogenIII <-> 2 CO2 + 2 L-Methionine + ProtoporphyrinogenIX + 2 5'-Deoxyadenosine | cytosol | 1.3.98.3, 1.3.99.22 | gfe:Gferi_02365 or csr:Cspa_c34350 or dfg:B0537_14340 | -
rxn31826_c: Ferroxidase, Iron Ii:Oxygen Oxidoreductase | O2 + 4 Fe2+ + 4 H+ <-> 2 H2O + 4 fe3 | cytosol | 1.16.3.1 | ddh:Desde_2008 or bsol:FSW04_14200 | -
rxn38136_c: (S)-4-Amino-5-oxopentanoate 4,5-aminomutase | L-Glutamate1-semialdehyde <-> 5-Aminolevulinate | cytosol | 5.4.3.8 | nah:F5544_08375 | -
rxn03513_c: S-Adenosyl-L-methionine:precorrin-3B C17-methyltransferase | Precorrin 3B + S-Adenosyl-L-methionine <-> Precorrin 4 + S-Adenosyl-homocysteine + 2 H+ | cytosol | 2.1.1.131 | ful:C4N20_15045 | -
rxn04047_c: precorrin-3B C17-methyltransferase | Cobalt-precorrin 3 + S-Adenosyl-L-methionine <-> Cobalt-precorrin 4 + S-Adenosyl-homocysteine + H+ | cytosol | 2.1.1.131 | ful:C4N20_15045 | -
rxn07587_c: S-Adenosyl-L-Methionine:Cobalt-Precorrin-5B (C1)-Methyltransferase | Cobalt-precorrin 5B + S-Adenosyl-L-methionine <-> Cobalt-precorrin 6 + S-Adenosyl-homocysteine + H+ | cytosol | 2.1.1.195 | fpr:FP2_02770 or pth:PTH_0951 or fpra:CG447_11805 | -
rxn38087_c: CobT | Dimethylbenzimidazole + Nicotinate ribonucleotide <-> Niacin + alpha-Ribazole 5'-phosphate + H+ | cytosol | 2.4.2.21 | bpl:BURPS1106A_1037 | -
rxn03150_c: alpha-ribazole 5-phosphate phosphatase | H2O + alpha-Ribazole 5'-phosphate -> alpha-Ribazole + Phosphate | cytosol | 3.1.3.73 | thep:DYI95_010310 | -
rxn38539_c: Magnesium-protoporphyrin IX chelatase | Mg + Protoporphyrin + H2O + ATP <-> Mg-protoporphyrin IX + ADP + Phosphate + 3 H+ | cytosol | 6.6.1.1 | tac:Ta0576 | -
rxn05029_c: ATP:cobinamide Cobeta-adenosyltransferase | Cobinamide + ATP <-> Adenosyl cobinamide + Triphosphate | cytosol | 2.5.1.17 | lact:D7I46_08675 or psor:RSJ16_12380 or meg:DKB62_03535 | -
rxn03535_c: ATP:cob(I)yrinic acid-a,c-diamide Cobeta-adenosyltransferase | Cob(I)yrinate diamide + ATP <-> Adenosyl cobyrinate diamide + Triphosphate | cytosol | 2.5.1.17 | lact:D7I46_08675 or psor:RSJ16_12380 or meg:DKB62_03535 | -
rxn08194_c: Atp:Cob(I)Alamin Co-Beta-Adenosyltransferase | Cbl + ATP <-> Calomide + Triphosphate | cytosol | 2.5.1.17 | lact:D7I46_08675 or psor:RSJ16_12380 or meg:DKB62_03535 | -
rxn37661_c: Anaerobic Cobalt Chelatase | Co2+ + Sirohydrochlorin <-> Cobalt-precorrin 2 + 2 H+ | cytosol | 4.99.1.3 | kal:KALB_1452 | -
rxn04160_c: Atp-Dependent Ferredoxin:Protochlorophyllide-A 7,8-Oxidoreductase | Protochlorophyllide + H2O + ATP + H+ <-> Chlorophyllide + ADP + Phosphate | cytosol | 1.18.-.-, 1.3.7.7 | pros:CHL67_10665 or amv:ACMV_18990 | -

Genes: gfe:Gferi_02365, csr:Cspa_c34350, dfg:B0537_14340, ddh:Desde_2008, bsol:FSW04_14200, nah:F5544_08375, ful:C4N20_15045, bpl:BURPS1106A_1037, fpr:FP2_02770, pth:PTH_0951, fpra:CG447_11805, tac:Ta0576, lact:D7I46_08675, psor:RSJ16_12380, meg:DKB62_03535, kal:KALB_1452, thep:DYI95_010310, pros:CHL67_10665, amv:ACMV_18990